A KEGG organism pathway
Organism: Daphnia pulicaria (Eukaryotes > Animals > other Arthropods > Crustaceans)
Genes are placed on KEGG's reference pathway by orthology. The organism may not use every step.

## Genes
124321945: U1 spliceosomal RNA [K14276]
124351178: U2 spliceosomal RNA [K14277]
124341640: U4 spliceosomal RNA [K14278]
124322954: U5 spliceosomal RNA [K14279]
124312716: U5 spliceosomal RNA [K14279]
124346331: U6 spliceosomal RNA [K14280]
124346336: U6 spliceosomal RNA [K14280]
124322962: U6 spliceosomal RNA [K14280]
Prp5 (124321128): probable ATP-dependent RNA helicase DDX46 [K12811; EC 5.6.2.7]
Hel25E (124328346): ATP-dependent RNA helicase WM6 [K12812; EC 5.6.2.7]
124314582: pre-mRNA-splicing factor ATP-dependent RNA helicase DHX16-like [K12813; EC 5.6.2.6]
124320699: pre-mRNA-splicing factor ATP-dependent RNA helicase DHX16-like [K12813; EC 5.6.2.6]
124320700: pre-mRNA-splicing factor ATP-dependent RNA helicase DHX16-like [K12813; EC 5.6.2.6]
l(1)G0007 (124315114): pre-mRNA-splicing factor ATP-dependent RNA helicase PRP16-like isoform X1 [K12815; EC 5.6.2.6]
124315227: pre-mRNA-processing factor 17-like [K12816]
Prp18 (124328680): pre-mRNA-splicing factor 18-like [K12817]
pea (124313975): ATP-dependent RNA helicase DHX8-like [K12818; EC 5.6.2.6]
124328979: ATP-dependent RNA helicase DEAH12, chloroplastic-like isoform X1 [K12818; EC 5.6.2.6]
124348592: pre-mRNA-splicing factor SLU7-like [K12819]
124352512: LOW QUALITY PROTEIN: pre-mRNA-splicing factor Slu7-like [K12819]
Dhx15 (124329500): putative pre-mRNA-splicing factor ATP-dependent RNA helicase PRP1 [K12820; EC 5.6.2.6]
SmB (124337914): small nuclear ribonucleoprotein-associated protein B-like [K11086]
SmD1 (124337551): small nuclear ribonucleoprotein Sm D1-like [K11087]
SmD2 (124344248): small nuclear ribonucleoprotein Sm D2 [K11096]
SmE (124336538): probable small nuclear ribonucleoprotein E [K11097]
SmF (124337382): small nuclear ribonucleoprotein F [K11098]
SNRPG (124338558): probable small nuclear ribonucleoprotein G [K11099]
124338450: U1 small nuclear ribonucleoprotein 70 kDa-like [K11093]
snRNP-U1-C (124336822): U1 small nuclear ribonucleoprotein C-like isoform X1 [K11095]
Prp40 (124344466): pre-mRNA-processing factor 40 homolog A-like isoform X1 [K12821]
124328403: RNA-binding protein 25-like isoform X1 [K12822]
124338224: probable ATP-dependent RNA helicase DDX5 [K12823; EC 5.6.2.7]
124344394: transcription elongation regulator 1-like [K12824]
124311370: U2 small nuclear ribonucleoprotein A'-like [K11092]
snf (124311388): U1 small nuclear ribonucleoprotein A-like [K11094]
Sf3a1 (124342616): splicing factor 3A subunit 1-like [K12825]
Sf3a2 (124314227): splicing factor 3A subunit 2-like [K12826]
noi (124349644): splicing factor 3A subunit 3-like [K12827]
Sf3b1 (124342298): splicing factor 3B subunit 1-like [K12828]
124340937: splicing factor 3B subunit 2-like [K12829]
Sf3b3 (124331973): splicing factor 3B subunit 3-like [K12830]
Spx (124344048): splicing factor 3B subunit 4-like [K12831]
Sf3b6 (124349736): splicing factor 3B subunit 6-like [K12833]
Phf5a (124327633): PHD finger-like domain-containing protein 5A [K12834]
124348880: ATP-dependent RNA helicase DDX42-like isoform X1 [K12835; EC 5.6.2.7]
U2af38 (124342808): splicing factor U2AF 35 kDa subunit-like [K12836]
U2af50 (124352586): splicing factor U2AF 50 kDa subunit-like [K12837]
hfp (124344507): poly(U)-binding-splicing factor PUF60-like isoform X1 [K12838]
Spf30 (124311839): survival of motor neuron-related-splicing factor 30-like [K12839]
Spf45 (124343466): splicing factor 45-like [K12840]
scaf6 (124315164): calcium homeostasis endoplasmic reticulum protein-like [K12841]
124327474: LOW QUALITY PROTEIN: U2 snRNP-associated SURP motif-containing protein-like [K12842]
124350180: U6 snRNA-associated Sm-like protein LSm2 [K12621]
124336844: U6 snRNA-associated Sm-like protein LSm4 [K12623]
124311537: U6 snRNA-associated Sm-like protein LSm5 [K12624]
LSm7 (124350113): U6 snRNA-associated Sm-like protein LSm7 [K12626]
124318419: U6 snRNA-associated Sm-like protein LSm8 [K12627]
Prp3 (124340991): U4/U6 small nuclear ribonucleoprotein Prp3-like [K12843]
124344508: U4/U6 small nuclear ribonucleoprotein Prp4-like [K12662]
124311442: peptidyl-prolyl cis-trans isomerase H-like [K09567; EC 5.2.1.8]
Prp31 (124314092): U4/U6 small nuclear ribonucleoprotein Prp31-like [K12844]
hoip (124327629): NHP2-like protein 1 [K12845]
ytr (124320433): U4/U6.U5 small nuclear ribonucleoprotein 27 kDa protein-like [K12846]
Usp39 (124349660): U4/U6.U5 tri-snRNP-associated protein 2-like [K12847]
124343042: U4/U6.U5 tri-snRNP-associated protein 1-like [K11984]
124337956: U4/U6.U5 tri-snRNP-associated protein 1-like [K11984]
124348631: zinc finger matrin-type protein 2-like [K12848]
Prp38 (124313896): pre-mRNA-splicing factor 38A-like [K12849]
124338301: pre-mRNA-splicing factor 38B-like [K12850]
124340488: 116 kDa U5 small nuclear ribonucleoprotein component-like [K12852]
l(3)72Ab (124313941): U5 small nuclear ribonucleoprotein 200 kDa helicase-like [K12854; EC 5.6.2.6]
Prp6 (124343826): pre-mRNA-processing factor 6-like [K12855]
Prp8 (124312779): pre-mRNA-processing-splicing factor 8 [K12856]
124343713: U5 small nuclear ribonucleoprotein 40 kDa protein-like [K12857]
124314690: probable ATP-dependent RNA helicase DDX23 [K12858; EC 5.6.2.7]
Dim1 (124344245): thioredoxin-like protein 4A [K12859]
Prp19 (124314094): pre-mRNA-processing factor 19-like [K10599; EC 2.3.2.27]
124320826: cell division cycle 5-like protein [K12860]
BCAS2 (124343335): pre-mRNA-splicing factor SPF27-like [K12861]
Tango4 (124312377): pleiotropic regulator 1-like [K12862]
c12.1 (124351035): spliceosome-associated protein CWC15 homolog [K12863]
124314070: beta-catenin-like protein 1 [K12864]
124349254: heat shock 70 kDa protein cognate 4 [K03283]
124312088: heat shock 70 kDa protein cognate 4-like [K03283]
124338213: heat shock 70 kDa protein II-like [K03283]
PQBP1 (124349057): polyglutamine-binding protein 1-like [K12865]
Bx42 (124352490): puff-specific protein Bx42-like [K06063]
fand (124327026): pre-mRNA-splicing factor syf1 homolog [K12867]
124349051: pre-mRNA-splicing factor SYF2-like [K12868]
crn (124336801): crooked neck-like protein 1 [K12869]
124337523: pre-mRNA-splicing factor ISY1 homolog [K12870]
Cypl (124338011): peptidyl-prolyl cis-trans isomerase-like 1 [K12733; EC 5.2.1.8]
cyp33 (124338175): peptidyl-prolyl cis-trans isomerase E-like [K09564; EC 5.2.1.8]
124341393: coiled-coil domain-containing protein 12-like [K12871]
124320946: pre-mRNA-splicing factor RBM22-like [K12872]
l(1)10Bb (124350125): protein BUD31 homolog [K12873]
124310850: RNA helicase aquarius-like [K12874]
124336035: apoptotic chromatin condensation inducer in the nucleus-like isoform X1 [K12875]
124343270: eukaryotic initiation factor 4A-III [K13025; EC 5.6.2.7]
tsu (124321173): RNA-binding protein 8A-like [K12876]
mago (124350119): protein mago nashi homolog [K12877]
Hpr1 (124335865): THO complex subunit 1-like isoform X1 [K12878]
124342055: THO complex subunit 2-like [K12879]
tho2 (124328987): THO complex subunit 2-like isoform X1 [K12879]
tex (124349884): THO complex subunit 3-like [K12880]
Ref1 (124349944): THO complex subunit 4-like [K12881]
Cbp80 (124314008): nuclear cap-binding protein subunit 1-like [K12882]
Cbp20 (124316572): nuclear cap-binding protein subunit 2-like [K12883]
124335881: heterogeneous nuclear ribonucleoprotein A1, A2/B1 homolog [K12741]
HnRNP-K (124314444): heterogeneous nuclear ribonucleoprotein K-like isoform X1 [K12886]
SF2 (124341267): serine/arginine-rich splicing factor 1-like [K12890]
124337580: serine/arginine-rich splicing factor 2-like isoform X1 [K12891]
B52 (124311242): serine/arginine-rich splicing factor 5-like isoform X1 [K12893]
124341970: serine/arginine-rich splicing factor 7-like [K12896]
124343314: transformer-2 protein homolog alpha-like isoform X1 [K12897]

This pathway is Spliceosome - Daphnia pulicaria.
KEGG pathway dpz03040
Class: Genetic Information Processing > Transcription
